One subsystem of Path2Models BMID000000142062, a genome-scale metabolic model of Xanthomonas axonopodis Xac29-1: 2 reactions and 2 genes.
The model assigns no subsystems; reactions are grouped by the KEGG pathway of their KEGG reaction, so a group may be only a fragment of its pathway. Arrows are two-way because the pipeline did not curate directions.

- H2O + beta-D-glucosyl-(1<->1)-ceramide ⇌ N-acylsphingosine + D-glucopyranose in the intracellular. D-Glucosyl-N-acylsphingosine glucohydrolase (EC 3.2.1.45, 3.2.1.62), encoded by XAC29_05905 or XAC29_13075.
- H(+) + UDP + beta-D-glucosyl-(1<->1)-ceramide ⇌ N-acylsphingosine + UDP-D-glucose(2-) in the intracellular. UDP-glucose:N-acylsphingosine D-glucosyltransferase (EC 2.4.1.80), encoded by XAC29_13075 or XAC29_05905.

Subsystem: Sphingolipid metabolism